# Methane metabolism - Bdellovibrio sp. qaytius
KEGG pathway bdq00680
Organism: Bdellovibrio sp. qaytius (Prokaryotes > Bacteria > Bdellovibrionota > Bdellovibrio)
Projected from a reference pathway through KEGG orthologs, so not all of it need apply to this organism.
Class: Metabolism > Energy metabolism

[Reactions]
  Glycine => L-Serine. 5,10-Methylenetetrahydrofolate + Glycine + H2O <=> Tetrahydrofolate + L-Serine (R00945, EC 2.1.2.1). Catalysed by glycine hydroxymethyltransferase: glyA (CIK05_08340).
  2-Phospho-D-glycerate <=> Phosphoenolpyruvate. 2-Phospho-D-glycerate <=> Phosphoenolpyruvate + H2O (R00658, EC 4.2.1.11). Catalysed by enolase 1/2/3: CIK05_13095.
  Phosphoenolpyruvate => Oxaloacetate. Orthophosphate + Oxaloacetate <=> H2O + Phosphoenolpyruvate + CO2 (R00345, EC 4.1.1.31). Catalysed by phosphoenolpyruvate carboxylase: CIK05_07330.
  Oxaloacetate => (S)-Malate. (S)-Malate + NAD+ <=> Oxaloacetate + NADH + H+ (R00342, EC 1.1.1.37). Catalysed by malate dehydrogenase: mdh (CIK05_15560).
  Acetate <=> Acetyl-CoA. ATP + Acetate + CoA <=> AMP + Diphosphate + Acetyl-CoA (R00235, EC 6.2.1.1). Catalysed by acetyl-CoA synthetase: acs (CIK05_13885).
  (2R)-3-Sulfolactate => 3-Sulfopyruvate. (2R)-3-Sulfolactate + NAD+ <=> 3-Sulfopyruvate + NADH + H+ (R07136, EC 1.1.1.37). Catalysed by malate dehydrogenase: mdh.
  Glycerone phosphate <=> D-Fructose 1,6-bisphosphate. D-Fructose 1,6-bisphosphate <=> Glycerone phosphate + D-Glyceraldehyde 3-phosphate (R01068, EC 4.1.2.13). Catalysed by fructose-bisphosphate aldolase, class I: CIK05_09985.
  D-Fructose 6-phosphate => D-Fructose 1,6-bisphosphate. ATP + D-Fructose 6-phosphate <=> ADP + D-Fructose 1,6-bisphosphate (R00756, EC 2.7.1.11). Catalysed by 6-phosphofructokinase 1: pfkA (CIK05_13945).
  3-Phospho-D-glycerate => 3-Phosphonooxypyruvate. 3-Phospho-D-glycerate + NAD+ <=> 3-Phosphonooxypyruvate + NADH + H+ (R01513, EC 1.1.1.95). Catalysed by D-3-phosphoglycerate dehydrogenase / 2-oxoglutarate reductase: CIK05_04605, CIK05_06250.
  L-Serine => 5,10-Methylenetetrahydromethanopterin. L-Serine + 5,6,7,8-Tetrahydromethanopterin <=> 5,10-Methylenetetrahydromethanopterin + Glycine + H2O (R09099, EC 2.1.2.1). Catalysed by glycine hydroxymethyltransferase: glyA.
  2-Phospho-D-glycerate <=> 3-Phospho-D-glycerate (R01518, EC 5.4.2.11). Catalysed by 2,3-bisphosphoglycerate-dependent phosphoglycerate mutase: CIK05_04855; 2,3-bisphosphoglycerate-dependent phosphoglycerate mutase: CIK05_03545.
